A KEGG organism pathway
Organism: Chromohalobacter canadensis (Prokaryotes > Bacteria > other Gammaproteobacteria > Chromohalobacter)
Derived from the reference map by orthology, which does not show that the pathway is active here.
Only part of this genome's gene assignments is listed here.

Reaction sequence 1:
1) Nitrate => Nitrite. Nitrite + Acceptor + H2O <=> Nitrate + Reduced acceptor (R00798, EC 1.7.99.-). Catalysed by nitrate reductase / nitrite oxidoreductase, alpha subunit: SR908_04435; nitrate reductase / nitrite oxidoreductase, beta subunit: narH (SR908_04485); nitrate reductase gamma subunit: narI (SR908_04495). Alternatively: Nitrate + Hydroquinone <=> Nitrite + Quinone + H2O (R09497, EC 1.7.5.1). Catalysed by nitrate reductase / nitrite oxidoreductase, alpha subunit: SR908_04435; nitrate reductase / nitrite oxidoreductase, beta subunit: narH; nitrate reductase gamma subunit: narI.
2) Nitrite => Ammonia. Ammonia + 3 NAD+ + 2 H2O <=> Nitrite + 3 NADH + 3 H+ (R00787, EC 1.7.1.15, 1.7.1.4). Catalysed by nitrite reductase (NADH) large subunit: nirB (SR908_13115); nitrite reductase (NADH) small subunit: nirD (SR908_13110); nitrite reductase [NAD(P)H] large subunit: SR908_13120.

Reaction sequence 2 (genes listed for only part of it):
1) Nitrate <=> Nitrite. Reaction R00798 (SR908_04435, narH, narI), as in step 1 of reaction sequence 1.
2) Nitrite => Nitric oxide. Nitric oxide + H2O + Ferricytochrome c <=> Nitrite + Ferrocytochrome c + H+ (R00783, EC 1.7.2.1). Catalysed by nitrite reductase (NO-forming): nirK (SR908_04420). Alternatively: Nitric oxide + H2O + Oxidized azurin <=> Nitrite + Reduced azurin + H+ (R00785, EC 1.7.2.1). Catalysed by nitrite reductase (NO-forming): nirK.
3) Nitric oxide => Nitrous oxide. Reaction R00294.
4) Nitrous oxide => Nitrogen. Reaction R02804.

Further reactions:
  Nitrite => Ammonia. Ammonia + 3 NADP+ + 2 H2O <=> Nitrite + 3 NADPH + 3 H+ (R00789, EC 1.7.1.4). Catalysed by nitrite reductase [NAD(P)H] large subunit: SR908_13120.
  Ammonia => L-Glutamine. ATP + L-Glutamate + Ammonia <=> ADP + Orthophosphate + L-Glutamine (R00253, EC 6.3.1.2). Catalysed by glutamine synthetase: glnA (SR908_06910), SR908_11265, SR908_13520, SR908_13560.
  L-Glutamate <=> Ammonia. L-Glutamate + NAD+ + H2O <=> 2-Oxoglutarate + Ammonia + NADH + H+ (R00243, EC 1.4.1.2). Catalysed by glutamate dehydrogenase: SR908_14360.
  L-Glutamate <=> Ammonia. L-Glutamate + NADP+ + H2O <=> 2-Oxoglutarate + Ammonia + NADPH + H+ (R00248, EC 1.4.1.13). Catalysed by glutamate synthase (NADPH) large chain: gltB (SR908_10595); glutamate synthase (NADPH) small chain: SR908_10600.
  L-Glutamine => L-Glutamate. 2 L-Glutamate + NADP+ <=> L-Glutamine + 2-Oxoglutarate + NADPH + H+ (R00114, EC 1.4.1.13). Catalysed by glutamate synthase (NADPH) large chain: gltB; glutamate synthase (NADPH) small chain: SR908_10600.
  CO2 => HCO3-. HCO3- + H+ <=> CO2 + H2O (R10092, EC 4.2.1.1). Catalysed by carbonic anhydrase: can (SR908_00255).
  2-Nitropropane => Nitrite. Ethylnitronate + Oxygen + Reduced FMN <=> Acetaldehyde + Nitrite + FMN + H2O (R00025, EC 1.13.12.16). Catalysed by nitronate monooxygenase: SR908_12615.

The pathway described above: Nitrogen metabolism - Chromohalobacter canadensis
KEGG pathway ccag00910
Class: Metabolism > Energy metabolism

Modules complete in this genome:
  Dissimilatory nitrate reduction, nitrate => ammonia (M00530)
